# ABC transporters - Otariodibacter oris
KEGG pathway ooi02010
Organism: Otariodibacter oris (Prokaryotes > Bacteria > other Gammaproteobacteria > Otariodibacter)
Genes are placed on KEGG's reference pathway by orthology. The organism may not use every step.
Class: Environmental Information Processing > Membrane transport

The ATP-binding cassette (ABC) transporters form one of the largest known protein families, and are widespread in bacteria, archaea, and eukaryotes. They couple ATP hydrolysis to active transport of a wide variety of substrates such as ions, sugars, lipids, sterols, peptides, proteins, and drugs. The structure of a prokaryotic ABC transporter usually consists of three components; typically two integral membrane proteins each having six transmembrane segments, two peripheral proteins that bind and hydrolyze ATP, and a periplasmic (or lipoprotein) substrate-binding protein. Many of the genes for the three components form operons as in fact observed in many bacterial and archaeal genomes. On the other hand, in a typical eukaryotic ABC transporter, the membrane spanning protein and the ATP-binding protein are fused, forming a multi-domain protein with the membrane-spanning domain (MSD) and the nucleotide-binding domain (NBD).

[Interactions and regulation (reference wiring, genes placed by orthology)]
Capsular polysaccharide is linked to the complex of A6A10_01100 [kpsM] + A6A10_01095 [kpsT] + A6A10_01105 [kpsE] (relation type not given).
4-Amino-5-hydroxymethyl-2-methylpyrimidine/N-Formyl-4-amino-5-aminomethyl-2-methylpyrimidine is linked to the complex of A6A10_04120 [thiZ] + A6A10_04125 [thiX] + A6A10_04135 [thiY] (relation type not given).
L-Arginine is linked to the complex of A6A10_06310 [artP] + A6A10_06300 [artQ] + artM + A6A10_06305 [artI] (relation type not given).
Spermidine/Putrescine is linked to the complex of A6A10_07705 [potA] + A6A10_07700 [potB] + A6A10_07695 [potC] + A6A10_05985 [potD]/A6A10_08580 [potD] (relation type not given).
Thiamine is linked to the complex of A6A10_01900 [thiQ] + A6A10_01905 [thiP] + A6A10_01680 [thiB] (relation type not given).
Fe3+ is linked to the complex of fbpC/A6A10_02460 [afuC] + A6A10_02455 [afuB]/A6A10_03940 [afuB] + A6A10_06485 [afuA]/A6A10_02450 [afuA]/A6A10_03945 [afuA] (relation type not given).
Molybdate is linked to the complex of A6A10_03420 [modC] + modB + A6A10_03430 [modA] (relation type not given).
L-Cystine is linked to the complex of A6A10_07880 [tcyC] + A6A10_07885 [tcyB] + A6A10_07890 [tcyA] (relation type not given).
Lipoprotein is linked to the complex of A6A10_08250 [lolD] + A6A10_07180 [lolC_E_F]/A6A10_08255 [lolC_E_F] (relation type not given).
Lipopolysaccharide is linked to the complex of A6A10_05970 [lptB] + A6A10_07845 [lptG] + A6A10_07840 [lptF] (relation type not given).
Heme is linked to the complex of A6A10_06715 [ccmA] + A6A10_06710 [ccmB] + A6A10_06705 [ccmC] (relation type not given).
Maltose/Maltodextrin is linked to the complex of A6A10_06945 [malK] + malG + malF + A6A10_06950 [malE] (relation type not given).
Betaine/Choline/L-Proline is linked to the complex of A6A10_04735 [proV] + A6A10_04730 [proW] (relation type not given).
Galactose oligosaccharide/Cyclomaltodextrin/Maltodextrin is linked to A6A10_06945 [malK] (relation type not given).
Mannitol/D-Sorbitol is linked to A6A10_06945 [malK] (relation type not given).
D-Methionine is linked to the complex of A6A10_02610 [metN] + A6A10_02605 [metI] + metQ (relation type not given).
Oligopeptide is linked to the complex of A6A10_07665 [oppF] + A6A10_07670 [oppC] + oppB + A6A10_07680 [oppA]/A6A10_03860 [oppA] (relation type not given).
Dipeptide/Heme/5-Aminolevulinate is linked to the complex of A6A10_06760 [dppF] + A6A10_06765 [dppD] + A6A10_06770 [dppC] + A6A10_06775 [dppB] + A6A10_02140 [dppA]/A6A10_06780 [dppA] (relation type not given).
alpha,alpha-Trehalose/Maltose is linked to A6A10_06945 [malK] (relation type not given).
Phospholipid is linked to the complex of A6A10_01815 [mlaF] + A6A10_01820 [mlaE] + A6A10_01830 [mlaC] + A6A10_01825 [mlaD] + A6A10_01835 [mlaB] (relation type not given).
Zinc cation is linked to the complex of znuC + znuB + A6A10_08595 [znuA] (relation type not given).
Fe2+/Manganese is linked to the complex of A6A10_06880 [sitB] + A6A10_06870 [sitD] + A6A10_06875 [sitC] + A6A10_06885 [sitA] (relation type not given).
Methyl beta-D-galactoside is linked to the complex of A6A10_04785 [mglA] + A6A10_04780 [mglC] + A6A10_04790 [mglB] (relation type not given).
AI-2/D-Ribose/D-Xylose is linked to the complex of A6A10_00720 [rbsA] + A6A10_00725 [rbsC] + A6A10_00730 [rbsB] (relation type not given).

[Genes]
A6A10_04135: thiamine biosynthesis protein [K15598]
A6A10_04125: ABC transporter permease [K15599]
A6A10_04120: phosphonate ABC transporter ATP-binding protein [K15600]
A6A10_03430: molybdate ABC transporter substrate-binding protein [K02020]
modB (A6A10_03425): molybdate ABC transporter permease [K02018]
A6A10_03420: molybdenum ABC transporter ATP-binding protein [K02017; EC 7.3.2.5]
A6A10_06485: hypothetical protein [K02012]
A6A10_02450: iron ABC transporter substrate-binding protein [K02012]
A6A10_03945: hypothetical protein [K02012]
A6A10_02455: iron ABC transporter permease [K02011]
A6A10_03940: iron ABC transporter permease [K02011]
A6A10_02460: ABC transporter [K02010; EC 7.2.2.7]
fbpC (A6A10_03935): ferric transporter ATP-binding subunit [K02010; EC 7.2.2.7]
A6A10_01680: thiamine ABC transporter substrate binding subunit [K02064]
A6A10_01905: thiamine/thiamine pyrophosphate ABC transporter permease ThiP [K02063]
A6A10_01900: thiamine ABC transporter, ATP-binding protein [K02062; EC 7.6.2.15]
A6A10_05985: spermidine/putrescine ABC transporter substrate-binding protein [K11069]
A6A10_08580: spermidine/putrescine ABC transporter substrate-binding protein [K11069]
A6A10_07695: spermidine/putrescine ABC transporter permease PotC [K11070]
A6A10_07700: spermidine/putrescine ABC transporter permease PotB [K11071]
A6A10_07705: putrescine/spermidine ABC transporter ATP-binding protein [K11072; EC 7.6.2.11]
A6A10_04730: glycine/betaine ABC transporter substrate-binding protein [K02001]
A6A10_04735: hypothetical protein [K02000; EC 7.6.2.9]
A6A10_06950: maltose ABC transporter substrate-binding protein MalE [K10108]
malF (A6A10_06955): maltose transporter [K10109]
malG (A6A10_06960): maltose transporter permease [K10110]
A6A10_06945: maltose/maltodextrin transporter ATP-binding protein [K10111; EC 7.5.2.-]
A6A10_01830: hypothetical protein [K07323]
A6A10_01825: outer membrane lipid asymmetry maintenance protein MlaD [K02067]
A6A10_01820: ABC transporter permease [K02066]
A6A10_01835: NTP binding protein (Contains STAS domain) [K07122]
A6A10_01815: ABC transporter ATP-binding protein [K02065]
A6A10_00730: sugar ABC transporter substrate-binding protein [K10439]
A6A10_00725: ABC transporter permease [K10440]
A6A10_00720: sugar ABC transporter ATP-binding protein [K10441; EC 7.5.2.7]
A6A10_04790: methyl-galactoside ABC transporter substrate-binding protein [K10540]
A6A10_04780: galactoside ABC transporter permease MglC [K10541]
A6A10_04785: galactose/methyl galactoside ABC transporter ATP-binding protein MglA [K10542; EC 7.5.2.11]
A6A10_06305: arginine ABC transporter substrate-binding protein [K09997]
artM (A6A10_06295): arginine transporter permease subunit ArtM [K09998]
A6A10_06300: ABC transporter [K09999]
A6A10_06310: arginine ABC transporter ATP-binding protein ArtP [K10000; EC 7.4.2.1]
A6A10_07890: amino acid ABC transporter substrate-binding protein [K02424]
A6A10_07885: cysteine ABC transporter permease [K10009]
A6A10_07880: polar amino acid ABC transporter ATP-binding protein [K10010; EC 7.4.2.1]
metQ (A6A10_02590): DL-methionine transporter substrate-binding subunit [K02073]
metQ (A6A10_02595): DL-methionine transporter substrate-binding subunit [K02073]
metQ (A6A10_02600): DL-methionine transporter substrate-binding subunit [K02073]
A6A10_02605: methionine ABC transporter permease [K02072]
A6A10_02610: D-methionine ABC transporter, ATP-binding protein [K02071]
A6A10_07680: oligopeptide ABC transporter substrate-binding protein OppA [K15580]
A6A10_03860: oligopeptide ABC transporter substrate-binding protein OppA [K15580]
oppB (A6A10_07675): oligopeptide transporter permease [K15581]
A6A10_07670: peptide ABC transporter permease [K15582]
A6A10_07665: microcin ABC transporter ATP-binding protein [K10823]
A6A10_02140: peptide transporter [K12368]
A6A10_06780: peptide transporter [K12368]
A6A10_06775: peptide ABC transporter permease [K12369]
A6A10_06770: dipeptide ABC transporter permease DppC [K12370]
A6A10_06765: dipeptide ABC transporter ATP-binding protein [K12371]
A6A10_06760: dipeptide ABC transporter ATP-binding protein [K12372]
A6A10_04865: peptide ABC transporter substrate-binding protein [K19226]
A6A10_04870: peptide ABC transporter permease [K19227]
A6A10_04875: peptide ABC transporter permease [K19228]
A6A10_04880: peptide ABC transporter ATP-binding protein [K19229]
A6A10_06680: peptide ABC transporter ATP-binding protein [K19230]
A6A10_08595: zinc ABC transporter substrate-binding protein [K09815]
znuB (A6A10_05690): zinc ABC transporter permease [K09816]
znuC (A6A10_05685): zinc ABC transporter ATP-binding protein ZnuC [K09817; EC 7.2.2.20]
A6A10_06885: iron-binding protein [K11604]
A6A10_06875: hypothetical protein [K11605]
A6A10_06870: iron ABC transporter permease [K11606]
A6A10_06880: manganese transporter [K11607]
A6A10_01105: capsule biosynthesis protein [K10107]
A6A10_01100: sugar ABC transporter permease [K09688]
A6A10_01095: ATP-binding protein [K09689; EC 7.6.2.12]
A6A10_07180: permease [K09808]
A6A10_08255: lipoprotein transporter subunit LolE [K09808]
A6A10_08250: lipoprotein releasing system, ATP-binding protein [K09810; EC 7.6.2.-]
A6A10_06700: heme exporter protein CcmD [K02196]
A6A10_06705: heme ABC transporter permease [K02195]
A6A10_06710: heme exporter protein CcmB [K02194]
A6A10_06715: heme ABC transporter ATP-binding protein CcmA [K02193; EC 7.6.2.5]
A6A10_07840: LPS export ABC transporter permease LptF [K07091]
A6A10_07845: lipopolysaccharide ABC transporter permease LptG [K11720]
A6A10_05970: LPS export ABC transporter ATP-binding protein [K06861; EC 7.5.2.5]
A6A10_01210: cell division protein FtsX [K09811]
A6A10_01215: cell division ATP-binding protein FtsE [K09812]
A6A10_02585: lipid ABC transporter permease/ATP-binding protein [K11085; EC 7.5.2.6]
A6A10_07025: multidrug ABC transporter ATP-binding protein [K18893]
A6A10_02005: cysteine/glutathione ABC transporter ATP-binding protein/permease CydC [K16012]
A6A10_02000: thiol reductant ABC exporter subunit CydD [K16013]
